Viral life cycle - HIV-1 - Pectobacterium colocasium
KEGG pathway pcoa03250
Organism: Pectobacterium colocasium (Prokaryotes > Bacteria > Enterobacteria > Pectobacterium)
Genes are placed on KEGG's reference pathway by orthology. The organism may not use every step.
Only part of this genome's gene assignments is listed here.
Class: Genetic Information Processing > Information processing in viruses

[Genes]
- ppiA (PJ912_10355): peptidylprolyl isomerase A [K03767; EC 5.2.1.8]
